Multi-process regulation > Rop-GTPase regulatory system > RopGEF guanine nucleotide exchange factor activities
Trifolium pratense, MapMan bin assignment (PLAZA 5.0)

Identifier: 27.4.3
Parent bin: Multi-process regulation > Rop-GTPase regulatory system
Child terms with annotated genes: Multi-process regulation > Rop-GTPase regulatory system > RopGEF guanine nucleotide exchange factor activities > exchange factor (PRONE) (11); Multi-process regulation > Rop-GTPase regulatory system > RopGEF guanine nucleotide exchange factor activities > exchange factor (DHR2) (1); Multi-process regulation > Rop-GTPase regulatory system > RopGEF guanine nucleotide exchange factor activities > exchange factor (SWAP70) (1)

Multi-process regulation > Rop-GTPase regulatory system > RopGEF guanine nucleotide exchange factor activities > exchange factor (PRONE) (11):
TPR.G37253 TPR.G10045 TPR.G32557 TPR.G34929 TPR.G17180 TPR.G23113 TPR.G34457 TPR.G17674 TPR.G25861 TPR.G37790 TPR.G33700

Multi-process regulation > Rop-GTPase regulatory system > RopGEF guanine nucleotide exchange factor activities > exchange factor (DHR2) (1):
- TPR.G9397

Multi-process regulation > Rop-GTPase regulatory system > RopGEF guanine nucleotide exchange factor activities > exchange factor (SWAP70) (1):
- TPR.G10151
